Organism: Mycoavidus cysteinexigens. Proteins placed by automatic annotation (unreviewed entries).

Member: 6-carboxytetrahydropterin synthase (EC 4.1.2.50). Genes: MCB1EB_2260 (A0A2Z6EY99)
  7,8-dihydroneopterin 3'-triphosphate + H2O = 6-carboxy-5,6,7,8-tetrahydropterin + triphosphate + acetaldehyde + 2 H(+) [RHEA:27966]
Member: 7-carboxy-7-deazaguanine synthase (EC 4.3.99.3). Genes: queE (MCB1EB_2259, A0A2Z6EYA9)
  6-carboxy-5,6,7,8-tetrahydropterin + H(+) = 7-carboxy-7-carbaguanine + NH4(+) [RHEA:27974]
Member: 7-cyano-7-deazaguanine synthase (EC 6.3.4.20). Genes: queC (MCB1EB_2258, A0A2Z6EY83)
  7-carboxy-7-carbaguanine + NH4(+) + 2 ATP = 7-cyano-7-carbaguanine + 2 AMP + 2 diphosphate + 2 H(+) [RHEA:27982]

Pathway: 7-cyano-7-deazaguanine biosynthesis (purine metabolism) in Mycoavidus cysteinexigens.
